# Shigellosis - Macaca thibetana thibetana (Pere David's macaque)
KEGG pathway mthb05131
Organism: Macaca thibetana thibetana (Pere David's macaque) (Eukaryotes > Animals > Mammals > Primates)
Projected from a reference pathway through KEGG orthologs, so not all of it need apply to this organism.
Class: Human Diseases > Infectious disease: bacterial

Shigellosis, or bacillary dysentery, is an intestinal infection caused by Shigella, a genus of enterobacteria. Shigella are potential food-borne pathogens that are capable of colonizing the intestinal epithelium by exploiting epithelial-cell functions and circumventing the host innate immune response. During basolateral entry into the host-cell cytoplasm, Shigella deliver a subset of effectors into the host cells through the type III secretion system. The effectors induce membrane ruffling through the stimulation of the Rac1-WAVE-Arp2/3 pathway, enabling bacterial entry into the epithelial cells. During multiplication within the cells, Shigella secrete another subset of effectors. VirG induces actin polymerization at one pole of the bacteria, allowing the bacteria to spread intracellularly and to infect adjacent cells. OspF, OspG and IpaH(9.8) downregulate the production of proinflammatory cytokines such as IL-8, helping bacteria circumvent the innate immune response.

Interactions and regulation (reference wiring, genes placed by orthology)
  The complex of VCL + TLN1/TLN2 activates ACTG1 group (ACTG1, ACTB, 126932601 [ACTB_G1], 126958358 [ACTB_G1]).
  The complex of ITGA5 + ITGB1 activates SRC and PTK2.
  The complex of ITGA5 + ITGB1 binds ACTN4/ACTN1, ILK and TLN1/TLN2.
  TLN1/TLN2 binds VCL.
  ILK activates ACTG1 group.
  ACTN4/ACTN1 activates ACTG1 group.
  PTK2 binds TLN1/TLN2.
  PTK2 activates CTTN/HCLS1, the complex of BCAR1 + CRKL/CRK and PXN by phosphorylation.
  PTK2 indirectly activates RHOA.
  RHOA activates DIAPH1 and ROCK1/ROCK2.
  DIAPH1 indirectly activates ACTG1 group.
  ROCK1/ROCK2 activates MYL5 group (MYL5, MYL7, MYL9, MYL2, MYL10, MYL12A, MYL11, 126941171 [MYL12], 126951972 [MYL12]) by phosphorylation.
  MYL5 group indirectly activates ACTG1 group.
  PXN activates the complex of BCAR1 + CRKL/CRK.
  PXN indirectly activates CDC42/126953277 [CDC42].
  The complex of BCAR1 + CRKL/CRK activates ELMO1/ELMO2.
  CTTN/HCLS1 activates CRKL/CRK and ACTR2 group (ACTR2, ACTR3, ACTR3B, ARPC5L, ARPC5, ARPC4, ARPC3, ARPC1B, ARPC1A, ARPC2, 126964323 [ARPC5], 126935249 [ARPC3]).
  ACTR2 group activates ACTG1 group.
  SRC binds TLN1/TLN2.
  SRC activates CTTN/HCLS1, the complex of BCAR1 + CRKL/CRK and PXN by phosphorylation.
  SRC indirectly activates RHOA.
  The complex of DOCK1 + ELMO1/ELMO2 activates RAC1/126954326 [RAC1].
  RAC1/126954326 [RAC1] activates WASF1/WASF2.
  WASF1/WASF2 activates ACTR2 group.
  CDC42/126953277 [CDC42] binds WASL.
  WASL activates ACTR2 group.
  WASL binds VCL.
  VCL binds PFN4 group (PFN4, PFN1, PFN2, PFN3, 126946576 [PFN], 126953165 [PFN]).
  1-Phosphatidyl-1D-myo-inositol 5-phosphate activates EGFR.
  EGFR activates PIK3CA group (PIK3CA, PIK3CB, PIK3CD, PIK3R2, PIK3R1, PIK3R3).
  PIK3CA group activates Phosphatidylinositol-3,4,5-trisphosphate.
  Phosphatidylinositol-3,4,5-trisphosphate activates CYTH1 group (CYTH1, CYTH2, CYTH3, CYTH4) and AKT2/AKT3/AKT1.
  CYTH1 group activates ARF6.
  ARF6 activates ARF1/126948578 [ARF1_2]/126958662 [ARF1_2].
  ARF1/126948578 [ARF1_2]/126958662 [ARF1_2] activates WASF1/WASF2.
  AKT2/AKT3/AKT1 activates MDM2 by phosphorylation.
  AKT2/AKT3/AKT1 indirectly activates RPS6KB1/126935360 [RPS6KB] by phosphorylation.
  AKT2/AKT3/AKT1 inhibits FOXO1 group (FOXO1, FOXO3, FOXO4, FOXO6) and GSK3A/GSK3B by phosphorylation.
  MDM2 inhibits TP53.
  TP53 induces expression of BCL2L1 and BCL2.
  ATM activates TP53.
  PLCB3 group (PLCB3, PLCB2, PLCB1, PLCB4, PLCD4, PLCD3, PLCD1, PLCE1, PLCG1, PLCG2, PLCZ1) activates D-myo-Inositol 1,4,5-trisphosphate.
  D-myo-Inositol 1,4,5-trisphosphate activates ITPR1/ITPR2/ITPR3.
  ITPR1/ITPR2/ITPR3 activates Calcium cation.
  Calcium cation activates CAST.
  CAST inhibits the complex of CAPNS1/126941320 [CAPNS1] + CAPN1/CAPN2.
  CAPN1/CAPN2 inhibits TP53 by phosphorylation.
  BNIP3 activates PPID/126946601 [PPID].
  The complex of HK2 group (HK2, HK3, HK1, HKDC1) + VDAC1 indirectly inhibits BAX.
  BAX indirectly activates 126932751 [CYC] group (126932751 [CYC], 126936610 [CYC], 126937973 [CYC], 126941401 [CYC], 126942126 [CYC], 126944405 [CYC], 126947125 [CYC], 126949081 [CYC], 126951393 [CYC], 126952962 [CYC], 126961774 [CYC]).
  IL1B activates IL1R1.
  IL1R1 indirectly activates TRAF6.
  TRAF6 activates the complex of TAB1/TAB2/TAB3 + MAP3K7.
  The complex of TAB1/TAB2/TAB3 + MAP3K7 activates CHUK/IKBKB by phosphorylation.
  Lipopolysaccharide activates CD14.
  CD14 activates TLR4.
  TLR4 indirectly activates TRAF6.
  126936246 [CASP4] indirectly activates IL1B and IL18.
  TNF activates TNFRSF1A.
  TNFRSF1A activates the complex of TRAF2/TRAF5 + RIPK1 + TRADD.
  The complex of TRAF2/TRAF5 + RIPK1 + TRADD activates the complex of TAB1/TAB2/TAB3 + MAP3K7.
  TLR5 indirectly activates TRAF6.
  UBE2N group (UBE2N, 126944010 [UBE2N], 126944088 [UBE2N], 126946877 [UBE2N], 126955650 [UBE2N], 126956873 [UBE2N]) activates TRAF2/TRAF5 by ubiquitination.
  TNIP1 inhibits IKBKG.
  The complex of CHUK/IKBKB + IKBKG phosphorylates NFKBIA/NFKBIB.
  NFKBIA/NFKBIB dissociates from the complex of NFKB1 + RELA.
  The complex of NFKB1 + RELA induces expression of TNF, CXCL8 and TIFA.
  The complex of CUL1/SKP1/126941022 [SKP1] + FBXW11/BTRC + UBE2D4 group (UBE2D4, UBE2D3, UBE2D2, UBE2D1, 126955665 [UBE2D]) activates NFKBIA/NFKBIB by ubiquitination.
  U2AF1L4/U2AF1 induces expression of CXCL8, CCL5, CSF2 and IL1B.
  Diacylglycerol activates PRKCD/PRKCE/PRKCQ.
  PRKCD/PRKCE/PRKCQ indirectly activates TRAF2.
  TRAF2 activates RIPK1.
  RIPK1 activates the complex of TAB1/TAB2/TAB3 + MAP3K7.
  The complex of RBCK1 + RNF31 + SHARPIN activates RIPK1 by ubiquitination.
  Diacylglycerol indirectly activates the complex of BCL10 + MALT1.
  The complex of BCL10 + MALT1 activates TRAF6.
  D-glycero-beta-D-manno-Heptose 1,7-bisphosphate indirectly activates TIFA.
  TIFA activates TRAF6.
  UBE2N group activates TRAF6.
  The complex of NOD1 + ARHGEF2 activates RIPK2.
  RIPK2 activates CHUK/IKBKB by phosphorylation.
  RIPK2 indirectly activates MAPK10/MAPK9/MAPK8.
  RIPK2 indirectly induces expression of BCL2.
  BCL2 inhibits PPID/126946601 [PPID].
  MAPK10/MAPK9/MAPK8 activates JUN by phosphorylation.
  CGAS activates STING1 via Cyclic GMP-AMP.
  ARF1/126948578 [ARF1_2]/126958662 [ARF1_2] activates STING1.
  STING1 activates TBK1.
  TBK1 activates IRF3.
  IRF3 induces expression of IFNB1.
  MAPK1/MAPK3 activates RPS6KA5 by phosphorylation.
  RPS6KA5 activates H3-4 group (H3-4, 126929757 [H3], 126930844 [H3], 126932604 [H3], 126937204 [H3], 126939277 [H3], 126941981 [H3], 126946311 [H3], 126946704 [H3], 126949879 [H3], 126952499 [H3], 126952817 [H3], 126953333 [H3], 126953340 [H3], 126953515 [H3], 126953516 [H3], 126953517 [H3], 126953554 [H3], 126953555 [H3], 126953613 [H3], 126956436 [H3], 126962053 [H3]) and CBX3/126932448 [CBX3] by phosphorylation.
  H3-4 group induces expression of CXCL8.
  CBX3/126932448 [CBX3] induces expression of CXCL8.
  The complex of ATG16L1 + ATG5 + ATG12 activates MAP1LC3C group (MAP1LC3C, MAP1LC3B, MAP1LC3A, 126938294 [MAP1LC]).
  MYD88 indirectly activates TBK1.
  RRAGA group (RRAGA, RRAGB, RRAGD, RRAGC) activates MTOR/RPTOR/AKT1S1.
  1-Phosphatidyl-1D-myo-inositol 3-phosphate binds WIPI1/WIPI2.
  WIPI1/WIPI2 binds TECPR1.
  TECPR1 binds ATG5.
  MAP1LC3C group binds SQSTM1 and CALCOCO2.
  CALCOCO2 binds UBA52 group (UBA52, RPS27A, UBB, UBC, 126943071 [RP-L40e], 126948905 [RP-L40e], 126951398 [RP-L40e], 126954710 [RP-L40e], 126940273 [RP-S27Ae], 126941658 [RP-S27Ae], 126961706 [RP-S27Ae]) and SEPTIN2 group (SEPTIN2, SEPTIN9, SEPTIN12, SEPTIN3, SEPTIN6, SEPTIN11, SEPTIN8, SEPTIN7).
  SQSTM1 binds UBA52 group and SEPTIN2 group.
  C3 is linked to ATG16L1 (relation type not given).
  ATG16L1 is linked to MAP1LC3C group (relation type not given).
  FNBP1/FNBP1L indirectly inhibits SQSTM1 and CALCOCO2.
  NAIP activates NLRC4.
  NLRC4 activates the complex of 126944252 [PYCARD] + 126936244 [CASP1]/126936247 [CASP1]/126936524 [CASP1].
  GLMN inhibits NLRP3 and NLRC4.
  NLRP3 activates the complex of 126944252 [PYCARD] + 126936244 [CASP1]/126936247 [CASP1]/126936524 [CASP1].
  126936244 [CASP1]/126936247 [CASP1]/126936524 [CASP1] activates IL1B and IL18.

Genes
  HK2 (126933978): hexokinase-2 [K00844; EC 2.7.1.1]
  HK3 (126956315): hexokinase-3 [K00844; EC 2.7.1.1]
  HK1 (126963159): hexokinase-1 isoform X1 [K00844; EC 2.7.1.1]
  HKDC1 (126963184): hexokinase HKDC1 [K00844; EC 2.7.1.1]
  PIK3C3 (126941247): phosphatidylinositol 3-kinase catalytic subunit type 3 [K00914; EC 2.7.1.137]
  PIK3CA (126947557): phosphatidylinositol 4,5-bisphosphate 3-kinase catalytic subunit alpha isoform [K00922; EC 2.7.1.153]
  PIK3CB (126948170): phosphatidylinositol 4,5-bisphosphate 3-kinase catalytic subunit beta isoform [K00922; EC 2.7.1.153]
  PIK3CD (126952893): phosphatidylinositol 4,5-bisphosphate 3-kinase catalytic subunit delta isoform isoform X1 [K00922; EC 2.7.1.153]
  PLCG1 (126963902): 1-phosphatidylinositol 4,5-bisphosphate phosphodiesterase gamma-1 isoform X1 [K01116; EC 3.1.4.11]
  CAPN1 (126935563): calpain-1 catalytic subunit isoform X1 [K01367; EC 3.4.22.52]
  126936244: caspase-1-like [K01370; EC 3.4.22.36]
  126936247: LOW QUALITY PROTEIN: caspase-1-like [K01370; EC 3.4.22.36]
  126936524: caspase-1-like [K01370; EC 3.4.22.36]
  BAX (126943600): apoptosis regulator BAX isoform X1 [K02159]
  BCL2 (126941201): apoptosis regulator Bcl-2 [K02161]
  NFKB1 (126955390): nuclear factor NF-kappa-B p105 subunit [K02580]
  NFKBIB (126942055): NF-kappa-B inhibitor beta [K02581]
  PIK3R2 (126942202): phosphatidylinositol 3-kinase regulatory subunit beta isoform X1 [K02649]
  PIK3R1 (126956531): phosphatidylinositol 3-kinase regulatory subunit alpha isoform X1 [K02649]
  PIK3R3 (126961422): phosphatidylinositol 3-kinase regulatory subunit gamma isoform X1 [K02649]
  RIPK1 (126952524): receptor-interacting serine/threonine-protein kinase 1 [K02861; EC 2.7.11.1]
  UBA52 (126942358): ubiquitin-large subunit ribosomal protein L40e [K02927]
  126943071: ubiquitin-large subunit ribosomal protein L40e [K02927]
  126948905: ubiquitin-large subunit ribosomal protein L40e [K02927]
  126951398: ubiquitin-large subunit ribosomal protein L40e [K02927]
  126954710: ubiquitin-large subunit ribosomal protein L40e [K02927]
  RPS27A (126934156): ubiquitin-small subunit ribosomal protein S27Ae [K02977]
  126940273: ubiquitin-small subunit ribosomal protein S27Ae [K02977]
  126941658: ubiquitin-small subunit ribosomal protein S27Ae [K02977]
  126961706: ubiquitin-small subunit ribosomal protein S27Ae [K02977]
  GSK3B (126949239): glycogen synthase kinase-3 beta isoform X1 [K03083; EC 2.7.11.26]
  126941022: S-phase kinase-associated protein 1-like [K03094]
  SKP1 (126956019): S-phase kinase-associated protein 1 [K03094]
  TNF (126953141): tumor necrosis factor isoform X1 [K03156]
  TNFRSF1A (126930443): tumor necrosis factor receptor superfamily member 1A isoform X1 [K03158]
  TRADD (126945020): tumor necrosis factor receptor type 1-associated DEATH domain protein [K03171]
  TRAF2 (126936973): TNF receptor-associated factor 2 [K03173; EC 2.3.2.27]
  TRAF6 (126936615): TNF receptor-associated factor 6 [K03175; EC 2.3.2.27]
  CUL1 (126951000): cullin 1 [K03347]
  FBXW11 (126956334): F-box/WD repeat-containing protein 11 isoform X1 [K03362]
  BTRC (126963066): F-box/WD repeat-containing protein 1A isoform X1 [K03362]
  CAPN2 (126937478): calpain-2 catalytic subunit [K03853; EC 3.4.22.53]
  C3 (126942463): complement C3 [K03990]
  CAST (126957462): calpastatin isoform X1 [K04281]
  EGFR (126950202): epidermal growth factor receptor [K04361; EC 2.7.10.1]
  MAPK1 (126929669): mitogen-activated protein kinase 1 [K04371; EC 2.7.11.24]
  MAPK3 (126944456): mitogen-activated protein kinase 3 isoform X1 [K04371; EC 2.7.11.24]
  IL1R1 (126934234): interleukin-1 receptor type 1 [K04386]
  CD14 (126957322): monocyte differentiation antigen CD14 [K04391]
  RAC1 (126950508): ras-related C3 botulinum toxin substrate 1 isoform X1 [K04392]
  126954326: ras-related C3 botulinum toxin substrate 1-like [K04392]
  126953277: cell division control protein 42 homolog [K04393]
  CDC42 (126956242): cell division control protein 42 homolog isoform X1 [K04393]
  126936246: caspase-4 isoform X1 [K04394; EC 3.4.22.57, 3.4.22.64]
  TAB1 (126963720): TAK1-binding protein 1 [K04403]
  TAB2 (126952491): TAK1-binding protein 2 [K04404]
  MAP3K7 (126952936): mitogen-activated protein kinase kinase kinase 7 [K04427; EC 2.7.11.25]
  CRKL (126929691): C-crk adapter molecule crk [K04438]
  CRK (126938875): C-crk adapter molecule crk [K04438]
  MAPK10 (126954697): mitogen-activated protein kinase 8/9/10 (c-Jun N-terminal kinase) [K04440; EC 2.7.11.24]
  MAPK9 (126956917): mitogen-activated protein kinase 8/9/10 (c-Jun N-terminal kinase) [K04440; EC 2.7.11.24]
  MAPK8 (126963142): mitogen-activated protein kinase 8/9/10 (c-Jun N-terminal kinase) [K04440; EC 2.7.11.24]
  MAPK11 (126929437): p38 MAP kinase [K04441; EC 2.7.11.24]
  MAPK12 (126929447): p38 MAP kinase [K04441; EC 2.7.11.24]
  MAPK13 (126952773): p38 MAP kinase [K04441; EC 2.7.11.24]
  MAPK14 (126952775): p38 MAP kinase [K04441; EC 2.7.11.24]
  RPS6KA5 (126959645): ribosomal protein S6 kinase alpha-5 [K04445; EC 2.7.11.1]
  JUN (126962798): transcription factor AP-1 [K04448]
  TP53 (126939707): cellular tumor antigen p53 isoform X1 [K04451]
  AKT2 (126942032): RAC serine/threonine-protein kinase [K04456; EC 2.7.11.1]
  AKT3 (126943096): RAC serine/threonine-protein kinase [K04456; EC 2.7.11.1]
  AKT1 (126959416): RAC serine/threonine-protein kinase [K04456; EC 2.7.11.1]
  CHUK (126963067): inhibitor of nuclear factor kappa-B kinase subunit alpha [K04467; EC 2.7.11.10]
  RHOA (126948741): transforming protein RhoA [K04513]
  ROCK1 (126941287): rho-associated protein kinase 1 isoform X1 [K04514; EC 2.7.11.39]
  IL1B (126933366): interleukin-1 beta [K04519]
  BCL2L1 (126964283): bcl-2-like protein 1 isoform X1 [K04570]
  126935360: ribosomal protein S6 kinase beta [K04688; EC 2.7.11.1]
  RPS6KB1 (126939388): ribosomal protein S6 kinase beta [K04688; EC 2.7.11.1]
  ATM (126936196): serine-protein kinase ATM isoform X1 [K04728; EC 2.7.11.1]
  MYD88 (126948486): myeloid differentiation primary response protein MyD88 [K04729]
  NFKBIA (126959170): NF-kappa-B inhibitor alpha [K04734]
  RELA (126935358): transcription factor p65 [K04735]
  ITPR1 (126947659): inositol 1,4,5-trisphosphate receptor type 1 isoform X1 [K04958]
  ITPR2 (126930046): inositol 1,4,5-triphosphate receptor type 2 [K04959]
  ITPR3 (126952707): inositol 1,4,5-trisphosphate receptor type 3 [K04960]
  TBK1 (126930857): serine/threonine-protein kinase TBK1 isoform X1 [K05410; EC 2.7.11.10]
  IRF3 (126943112): interferon regulatory factor 3 isoform X1 [K05411]
  IFNB1 (126937702): interferon beta [K05415]
  CSF2 (126956025): granulocyte-macrophage colony-stimulating factor [K05427]
  IL18 (126935802): interleukin-18 isoform X1 [K05482]
  126932601: actin, cytoplasmic 2 [K05692]
  ACTG1 (126939111): actin, cytoplasmic 2 [K05692]
  ACTB (126950494): actin, cytoplasmic 1 isoform X1 [K05692]
  126958358: LOW QUALITY PROTEIN: actin-like [K05692]
  ACTN4 (126941970): alpha-actinin-4 isoform X1 [K05699]
  ACTN1 (126958646): alpha-actinin-1 isoform X1 [K05699]
  VCL (126962417): vinculin isoform X1 [K05700]
  SRC (126964210): proto-oncogene tyrosine-protein kinase Src isoform X1 [K05704; EC 2.7.10.2]
  ITGB1 (126962945): integrin beta-1 isoform X1 [K05719]
  PTK2 (126961367): focal adhesion kinase 1 isoform X1 [K05725; EC 2.7.10.2]
  BCAR1 (126943713): breast cancer anti-estrogen resistance 1 [K05726]
  DIAPH1 (126957261): protein diaphanous homolog 1 isoform X1 [K05740]
  WASF2 (126957437): actin-binding protein WASF2 [K05748]
  WASF1 (126953589): actin-binding protein WASF1 isoform X1 [K05753]
  ARPC5L (126937219): actin-related protein 2\/3 complex subunit 5-like protein [K05754]
  ARPC5 (126940214): actin-related protein 2\/3 complex subunit 5 isoform X1 [K05754]
  126964323: actin-related protein 2\/3 complex subunit 5-like [K05754]
  ARPC4 (126947726): actin-related protein 2\/3 complex subunit 4 isoform X1 [K05755]
  ARPC3 (126931521): actin-related protein 2\/3 complex subunit 3 [K05756]
  126935249: actin-related protein 2\/3 complex subunit 3-like [K05756]
  ARPC1B (126950499): actin-related protein 2\/3 complex subunit 1B [K05757]
  ARPC1A (126950500): actin-related protein 2\/3 complex subunit 1A [K05757]
  ARPC2 (126932441): actin-related protein 2\/3 complex subunit 2 [K05758]
  PFN4 (126933676): profilin-4 [K05759]
  PFN1 (126939800): profilin-1 isoform X1 [K05759]
  126946576: profilin-2-like [K05759]
  PFN2 (126948247): profilin-2 isoform X1 [K05759]
  126953165: profilin-2-like [K05759]
  PFN3 (126956385): profilin-3 [K05759]
  PXN (126930628): paxillin [K05760]
  PLCD4 (126932988): 1-phosphatidylinositol 4,5-bisphosphate phosphodiesterase delta-4 isoform X1 [K05857; EC 3.1.4.11]
  PLCD3 (126938673): 1-phosphatidylinositol 4,5-bisphosphate phosphodiesterase delta-3 isoform X1 [K05857; EC 3.1.4.11]
  PLCD1 (126948473): 1-phosphatidylinositol 4,5-bisphosphate phosphodiesterase delta-1 isoform X1 [K05857; EC 3.1.4.11]
  PLCB3 (126935554): 1-phosphatidylinositol 4,5-bisphosphate phosphodiesterase beta-3 [K05858; EC 3.1.4.11]
  PLCB2 (126959796): 1-phosphatidylinositol 4,5-bisphosphate phosphodiesterase beta-2 isoform X1 [K05858; EC 3.1.4.11]
  PLCB1 (126964414): 1-phosphatidylinositol 4,5-bisphosphate phosphodiesterase beta-1 isoform X1 [K05858; EC 3.1.4.11]
  PLCB4 (126964415): 1-phosphatidylinositol 4,5-bisphosphate phosphodiesterase beta-4 isoform X1 [K05858; EC 3.1.4.11]
  PLCG2 (126943961): 1-phosphatidylinositol 4,5-bisphosphate phosphodiesterase gamma-2 [K05859; EC 3.1.4.11]
  PLCE1 (126962017): 1-phosphatidylinositol 4,5-bisphosphate phosphodiesterase epsilon-1 isoform X1 [K05860; EC 3.1.4.11]
  PLCZ1 (126930122): 1-phosphatidylinositol 4,5-bisphosphate phosphodiesterase zeta-1 isoform X1 [K05861; EC 3.1.4.11]
  VDAC1 (126956005): voltage-dependent anion-selective channel protein 1 [K05862]
  126946601: LOW QUALITY PROTEIN: peptidyl-prolyl cis-trans isomerase D-like [K05864; EC 5.2.1.8]
  PPID (126955734): peptidyl-prolyl cis-trans isomerase D [K05864; EC 5.2.1.8]
  PRKCD (126948783): novel protein kinase C delta type [K06068; EC 2.7.11.13]
  CTTN (126935953): src substrate cortactin isoform X1 [K06106]
  HCLS1 (126949218): hematopoietic lineage cell-specific protein [K06106]
  CD44 (126936215): CD44 antigen isoform X1 [K06256]
  TLN1 (126938021): talin [K06271]
  TLN2 (126958725): talin [K06271]
  ILK (126935076): integrin-linked protein kinase isoform X1 [K06272; EC 2.7.11.1]
  ITGA5 (126931101): integrin alpha-5 [K06484]
  MDM2 (126931704): E3 ubiquitin-protein ligase Mdm2 isoform X1 [K06643; EC 2.3.2.27]
  UBE2D4 (126950183): ubiquitin-conjugating enzyme E2 D [K06689; EC 2.3.2.23]
  UBE2D3 (126955401): ubiquitin-conjugating enzyme E2 D [K06689; EC 2.3.2.23]
  126955665: ubiquitin-conjugating enzyme E2 D [K06689; EC 2.3.2.23]
  UBE2D2 (126957338): ubiquitin-conjugating enzyme E2 D [K06689; EC 2.3.2.23]
  UBE2D1 (126962173): ubiquitin-conjugating enzyme E2 D [K06689; EC 2.3.2.23]
  FOXO1 (126940335): forkhead box protein O1 [K07201]
  MTOR (126952739): serine/threonine-protein kinase mTOR [K07203; EC 2.7.11.1]
  RPTOR (126939145): regulatory-associated protein of mTOR [K07204]
  IKBKB (126960750): inhibitor of nuclear factor kappa-B kinase subunit beta [K07209; EC 2.7.11.10]
  IKBKG (126945470): inhibitor of nuclear factor kappa-B kinase subunit gamma [K07210]
  BCL10 (126943234): B-cell CLL/lymphoma 10 [K07368]
  MALT1 (126941438): mucosa-associated lymphoid tissue lymphoma translocation protein 1 isoform X1 [K07369; EC 3.4.22.-]
  ARF1 (126936712): ADP-ribosylation factor 1 [K07937]
  126948578: ADP-ribosylation factor 1-like [K07937]
  126958662: ADP-ribosylation factor 1-like [K07937]
  ARF6 (126958541): ADP-ribosylation factor 6 [K07941]
  PIK3R4 (126947014): phosphoinositide 3-kinase regulatory subunit 4 [K08333; EC 2.7.11.1]
  BECN1 (126938472): beclin-1 isoform X1 [K08334]
  BECN2 (126942963): beclin-2 [K08334]
  ATG12 (126956258): ubiquitin-like protein ATG12 [K08336]
  ATG5 (126952311): autophagy protein 5 isoform X1 [K08339]
  126941320: calpain small subunit 1-like [K08583]
  CAPNS1 (126942076): calpain small subunit 1 [K08583]
  NOD1 (126950068): nucleotide-binding oligomerization domain-containing protein 1 [K08727]
  126932751: cytochrome c [K08738]
  126936610: cytochrome c [K08738]
  126937973: cytochrome c [K08738]
  126941401: cytochrome c [K08738]
  126942126: cytochrome c [K08738]
  126944405: cytochrome c [K08738]
  126947125: cytochrome c [K08738]
  126949081: cytochrome c [K08738]
  126951393: cytochrome c [K08738]
  126952962: cytochrome c [K08738]
  126961774: cytochrome c [K08738]
  UBC (126930634): ubiquitin B/C [K08770]
  UBB (126938823): ubiquitin B/C [K08770]
  GSK3A (126941765): glycogen synthase kinase 3 alpha [K08822; EC 2.7.11.26]
  RIPK2 (126960539): receptor-interacting serine/threonine-protein kinase 2 [K08846; EC 2.7.11.1]
  FOXO3 (126953626): forkhead box protein O3 [K09408]
  TRAF5 (126948771): TNF receptor-associated factor 5 isoform X1 [K09849]
  CXCL8 (126954919): interleukin-8 [K10030]
  TLR4 (126936830): toll-like receptor 4 isoform X1 [K10160]
  TLR5 (126948340): toll-like receptor 5 [K10168]
  126938294: microtubule-associated proteins 1A\/1B light chain 3C-like [K10435]
  MAP1LC3C (126942985): microtubule-associated proteins 1A\/1B light chain 3C [K10435]
  MAP1LC3B (126944350): microtubule-associated proteins 1A\/1B light chain 3B [K10435]
  MAP1LC3A (126964325): microtubule-associated proteins 1A\/1B light chain 3A [K10435]
  UBE2N (126930309): ubiquitin-conjugating enzyme E2 N [K10580; EC 2.3.2.23]
  126944010: ubiquitin-conjugating enzyme E2 N [K10580; EC 2.3.2.23]
  126944088: ubiquitin-conjugating enzyme E2 N [K10580; EC 2.3.2.23]
  126946877: ubiquitin-conjugating enzyme E2 N [K10580; EC 2.3.2.23]
  126955650: ubiquitin-conjugating enzyme E2 N [K10580; EC 2.3.2.23]
  126956873: ubiquitin-conjugating enzyme E2 N [K10580; EC 2.3.2.23]
  RBCK1 (126964219): RanBP-type and C3HC4-type zinc finger-containing protein 1 [K10630; EC 2.3.2.31]
  126929757: histone H3.3A-like [K11253]
  126930844: histone H3.3A [K11253]
  126932604: histone H3 [K11253]
  H3-4 (126936887): histone H3.1t [K11253]
  126937204: histone H3.3A [K11253]
  126939277: histone H3.3A [K11253]
  126941981: histone H3.3C-like [K11253]
  126946311: histone H3.3A-like [K11253]
  126946704: histone H3.3A-like [K11253]
  126949879: histone H3.3A-like [K11253]
  126952499: uncharacterized protein LOC126952499 [K11253]
  126952817: histone H3.3C-like [K11253]
  126953333: uncharacterized protein LOC126953333 [K11253]
  126953340: histone H3.1-like [K11253]
  126953515: histone H3.1 [K11253]
  126953516: histone H3.1 [K11253]
  126953517: histone H3.1 [K11253]
  126953554: histone H3.1t-like [K11253]
  126953555: histone H3.1-like [K11253]
  126953613: histone H3.3A-like [K11253]
  126956436: histone H3.Y [K11253]
  126962053: histone H3.3A-like [K11253]
  126932448: chromobox protein homolog 3-like [K11586]
  CBX3 (126951389): chromobox protein homolog 3 isoform X1 [K11586]
  RNF31 (126958799): E3 ubiquitin-protein ligase RNF31 [K11974; EC 2.3.2.31]
  FOXO4 (126946179): forkhead box protein O4 [K12358]
  ELMO1 (126950116): engulfment and cell motility protein 1 [K12366]
  CCL5 (126939528): C-C motif chemokine 5 [K12499]
  STING1 (126957321): stimulator of interferon genes protein [K12654]
  MYL5 (126954846): myosin light chain 5 [K12753]
  MYL7 (126950184): myosin regulatory light chain 2, atrial isoform [K12754]
  MYL9 (126964307): myosin regulatory light polypeptide 9 [K12755]
  MYL2 (126931519): myosin regulatory light chain 2, ventricular\/cardiac muscle isoform isoform X1 [K12756]
  MYL10 (126950404): myosin regulatory light chain 10 isoform X1 [K12756]
  MYL12A (126941170): myosin regulatory light chain 12A isoform X1 [K12757]
  126941171: myosin regulatory light chain 12B [K12757]
  126951972: myosin regulatory light chain 12B [K12757]
  MYL11 (126944256): myosin regulatory light chain 11 [K12758]
  ARHGEF2 (126933013): rho guanine nucleotide exchange factor 2 isoform X1 [K12791]
  TAB3 (126945273): TGF-beta-activated kinase 1 and MAP3K7-binding protein 3 isoform X1 [K12793]
  126944252: apoptosis-associated speck-like protein containing a CARD [K12799]
  NLRP3 (126943144): NACHT, LRR and PYD domains-containing protein 3 [K12800]
  NLRC4 (126933890): NLR family CARD domain-containing protein 4 [K12805]
  NAIP (126956525): LOW QUALITY PROTEIN: baculoviral IAP repeat-containing protein 1 [K12807]
  U2AF1L4 (126941934): splicing factor U2AF 35 kDa subunit [K12836]
  U2AF1 (126950652): splicing factor U2AF 35 kDa subunit [K12836]
  DOCK1 (126962552): LOW QUALITY PROTEIN: dedicator of cytokinesis protein 1 [K13708]
  SQSTM1 (126956915): sequestosome-1 isoform X1 [K14381]
  BNIP3 (126963312): BCL2/adenovirus E1B 19 kDa protein-interacting protein 3 [K15464]
  AKT1S1 (126943131): proline-rich AKT1 substrate 1 isoform X1 [K16184]
  RRAGA (126937698): Ras-related GTP-binding protein A/B [K16185]
  RRAGB (126946528): Ras-related GTP-binding protein A/B [K16185]
  RRAGD (126953832): Ras-related GTP-binding protein C/D [K16186]
  RRAGC (126959940): Ras-related GTP-binding protein C/D [K16186]
  SEPTIN9 (126939188): septin-9 isoform X1 [K16938]
  SEPTIN12 (126944682): septin-12 [K16938]
  SEPTIN3 (126963618): neuronal-specific septin-3 isoform X1 [K16938]
  SEPTIN6 (126946101): septin-6 isoform X1 [K16939]
  SEPTIN11 (126954861): septin-11 isoform X1 [K16939]
  SEPTIN8 (126955981): septin-8 isoform X1 [K16939]
  SEPTIN2 (126932792): septin-2 isoform X1 [K16942]
  SEPTIN7 (126951417): septin-7 isoform X1 [K16944]
  ACTR2 (126934213): actin-related protein 2 [K17260]
  ROCK2 (126933801): rho-associated protein kinase 2 [K17388; EC 2.7.11.39]
  CGAS (126952121): cyclic GMP-AMP synthase [K17834; EC 2.7.7.86]
  FOXO6 (126959537): forkhead box protein O6 [K17847]
  ATG14 (126959336): beclin 1-associated autophagy-related key regulator [K17889]
  ATG16L1 (126932569): autophagy-related protein 16-1 isoform X1 [K17890]
  WIPI1 (126938352): WD repeat domain phosphoinositide-interacting protein 1 isoform X1 [K17908]
  WIPI2 (126950483): WD repeat domain phosphoinositide-interacting protein 2 isoform X1 [K17908]
  TECPR1 (126950449): tectonin beta-propeller repeat-containing protein 1 [K17988]
  PRKCE (126933879): novel protein kinase C epsilon type [K18050; EC 2.7.11.13]
  PRKCQ (126962914): novel protein kinase C theta type [K18052; EC 2.7.11.13]
  CYTH1 (126939221): cytohesin-1 isoform X1 [K18441]
  CYTH2 (126943558): cytohesin-2 [K18441]
  CYTH3 (126950498): cytohesin-3 [K18441]
  CYTH4 (126963738): cytohesin-4 [K18441]
  ACTR3 (126932858): actin-related protein 3 [K18584]
  ACTR3B (126951609): actin-related protein 3B isoform X1 [K18584]
  ELMO2 (126963804): engulfment and cell motility protein 2 [K18985]
  FNBP1 (126936940): formin-binding protein 1 isoform X1 [K20121]
  FNBP1L (126964249): formin-binding protein 1-like isoform X1 [K20121]
  SHARPIN (126960977): shank-associated RH domain-interacting protein [K20894]
  CALCOCO2 (126939871): calcium-binding and coiled-coil domain-containing protein 2 isoform X1 [K21348]
  GLMN (126964090): glomulin [K23345]
  WASL (126951169): actin nucleation-promoting factor WASL [K23612]
  TIFA (126955110): TRAF-interacting protein with FHA domain-containing protein A [K23826]
  TNIP1 (126956591): TNFAIP3-interacting protein 1 [K23829]
